One subsystem of Gut microbiome atlas model msp_1153, a genome-scale metabolic model of Dialister sp. UBA1703 (metagenomic species pangenome msp_1153): 3 reactions.
The model file names no subsystems; reactions are grouped by the subsystem or pathway that their identifiers have in BiGG, VMH, KEGG or MetaCyc, so a group may be only a fragment of its pathway.

1. gamma-Amino-gamma-cyanobutanoate aminohydrolase, EC 3.5.5.1
   NH3 + L-Glutamate -> 2 H2O + H+ + 4-Amino-4-cyanobutanoic acid  (cytosol)

2. alpha-Aminopropiononitrile aminohydrolase, EC 3.5.5.1
   NH3 + Alanine -> 2 H2O + H+ + alpha-Aminopropiononitrile  (cytosol)

3. nitrilase, EC 3.5.5.1
   NH3 + L-Alanine -> 2 H2O + H+ + alpha-Aminopropiononitrile  (cytosol)

Subsystem: Cyanoamino acid metabolism